Organism: Picrophilus oshimae DSM 9789. Proteins placed by automatic annotation (unreviewed entries).

Member: fructose-bisphosphatase (EC 3.1.3.11); fructose-bisphosphate aldolase (EC 4.1.2.13). Genes: fbp (SAMN02745355_0173, Q6L0W0)
  beta-D-fructose 1,6-bisphosphate + H2O = beta-D-fructose 6-phosphate + phosphate [RHEA:11064]
  beta-D-fructose 1,6-bisphosphate = D-glyceraldehyde 3-phosphate + dihydroxyacetone phosphate [RHEA:14729]
Member: pyruvate, water dikinase (EC 2.7.9.2). Genes: SAMN02745355_0741 (A0A8G2FWK1)
  pyruvate + ATP + H2O = phosphoenolpyruvate + AMP + phosphate + 2 H(+) [RHEA:11364]
Other members. Genes: SAMN02745355_0648 (A0A8G2FWF0)

Pathway: gluconeogenesis (carbohydrate biosynthesis) in Picrophilus oshimae DSM 9789.
